L-threonine biosynthesis in Rivibacter subsaxonicus

Class: Amino-acid biosynthesis. Proteins placed by automatic annotation (unreviewed entries).

Sub-pathway: L-threonine from L-aspartate
Step 1 of 5: aspartate kinase (EC 2.7.2.4). Genes: EV670_2393 (A0A4Q7VNP7)
  L-aspartate + ATP = 4-phospho-L-aspartate + ADP [RHEA:23776]
Step 2 of 5: aspartate-semialdehyde dehydrogenase (EC 1.2.1.11). Genes: asd (EV670_2528, A0A4Q7VP50)
  L-aspartate 4-semialdehyde + phosphate + NADP(+) = 4-phospho-L-aspartate + NADPH + H(+) [RHEA:24284]
Step 4 of 5: homoserine kinase (EC 2.7.1.39). Genes: thrB (EV670_0841, A0A4Q7W0R4)
  L-homoserine + ATP = O-phospho-L-homoserine + ADP + H(+) [RHEA:13985]

Not placed at a step:
Other members. Genes: EV670_2570 (A0A4Q7VP32)
